A KEGG organism pathway
Organism: Marinobacter nanhaiticus (Prokaryotes > Bacteria > other Gammaproteobacteria > Marinobacter)
Derived from the reference map by orthology, which does not show that the pathway is active here.
Only part of this genome's gene assignments is listed here.

[Reaction sequence 1 (genes listed for only part of it)]
Step 1: D-Glucose 1-phosphate => dTDP-glucose. dTTP + D-Glucose 1-phosphate <=> Diphosphate + dTDP-glucose (R02328, EC 2.7.7.24). Catalysed by glucose-1-phosphate thymidylyltransferase: rfbA (RE428_17960).
Step 2: dTDP-glucose => dTDP-4-oxo-6-deoxy-D-glucose. dTDP-glucose <=> dTDP-4-oxo-6-deoxy-D-glucose + H2O (R06513, EC 4.2.1.46). Catalysed by dTDP-glucose 4,6-dehydratase: rffG (RE428_17950).
Step 3: dTDP-4-oxo-6-deoxy-D-glucose => dTDP-4-dehydro-beta-L-rhamnose. Reaction R06514.
Step 4: dTDP-4-dehydro-beta-L-rhamnose => dTDP-L-rhamnose. dTDP-L-rhamnose + NADP+ <=> dTDP-4-dehydro-beta-L-rhamnose + NADPH + H+ (R02777, EC 1.1.1.133). Catalysed by dTDP-4-dehydrorhamnose reductase: rfbD (RE428_36240).

This pathway is Streptomycin biosynthesis - Marinobacter nanhaiticus.
KEGG pathway mnk00521
Class: Metabolism > Biosynthesis of other secondary metabolites
